A KEGG organism pathway
Organism: Paraburkholderia sabiae (Prokaryotes > Bacteria > Betaproteobacteria > Paraburkholderia)
Projected from a reference pathway through KEGG orthologs, so not all of it need apply to this organism.

Reactions
- L-Glutamate => L-Glutamyl 5-phosphate. ATP + L-Glutamate <=> ADP + L-Glutamyl 5-phosphate (R00239, EC 2.7.2.11). Catalysed by glutamate 5-kinase: proB (QEN71_27265).
- L-Glutamyl 5-phosphate => L-Glutamate 5-semialdehyde. L-Glutamate 5-semialdehyde + Orthophosphate + NADP+ <=> L-Glutamyl 5-phosphate + NADPH + H+ (R03313, EC 1.2.1.41). Catalysed by glutamate-5-semialdehyde dehydrogenase: QEN71_26935.

The pathway described above: Carbapenem biosynthesis - Paraburkholderia sabiae
KEGG pathway psaa00332
Class: Metabolism > Biosynthesis of other secondary metabolites
